One subsystem of AGORA2 Paeniclostridium sordellii R32921, a genome-scale metabolic model of Paeniclostridium sordellii R32921, version 2.01: 9 reactions and 6 genes.
Reactions are grouped by the subsystem they have in other AGORA2 strains.

1. Methylmalonyl-CoA mutase, EC 5.4.99.2
   Succinyl-CoA <=> (R)-methylmalonyl-CoA(5-)  (cytoplasm)
   Genes: Paeniclostridium_sordellii_R32921__.RAST.CDS.1752

2. methylmalonyl-CoA epimerase, EC 5.1.99.1
   (R)-methylmalonyl-CoA(5-) <=> (S)-methylmalonyl-CoA(5-)  (cytoplasm)
   Genes: Paeniclostridium_sordellii_R32921__.RAST.CDS.1749

3. 2-Oxobutanoate formate lyase, EC 2.3.1.54
   2-Oxobutanoate + CoA => Formate + Propanoyl-CoA  (cytoplasm)
   Genes: Paeniclostridium_sordellii_R32921__.RAST.CDS.1836 or Paeniclostridium_sordellii_R32921__.RAST.CDS.2853 or Paeniclostridium_sordellii_R32921__.RAST.CDS.675

4. 2-Methylcitrate Synthase, EC 2.3.3.5
   H2O + Oxaloacetate + Propanoyl-CoA => 2-methylcitrate(3-) + CoA + H+  (cytoplasm)

5. 2-methylcitrate dehydratase, EC 4.2.1.79
   2-methylcitrate(3-) => (Z)-but-2-ene-1,2,3-tricarboxylate + H2O  (cytoplasm)

6. 2-Methylisocitrate Dehydratase, EC 4.2.1.99
   (Z)-but-2-ene-1,2,3-tricarboxylate + H2O <=> (2S,3R)-3-hydroxybutane-1,2,3-tricarboxylate  (cytoplasm)

7. methylisocitrate lyase, EC 4.1.3.30
   (2S,3R)-3-hydroxybutane-1,2,3-tricarboxylate <=> Pyruvate + Succinate  (cytoplasm)

8. Phosphate acetyltransferase, EC 2.3.1.8
   phosphate + Propanoyl-CoA => CoA + Propanoyl phosphate  (cytoplasm)

9. Propionate kinase, EC 2.7.2.1
   ADP + Propanoyl phosphate <=> ATP + Propionate  (cytoplasm)
   Genes: Paeniclostridium_sordellii_R32921__.RAST.CDS.177

Subsystem: Propanoate metabolism